Organism: Zea mays
Source: MapMan bin assignment (PLAZA 5.0)

Genes assigned to this bin (2):
- LOC100274357 (Protein ABA DEFICIENT 4 chloroplastic)
- LOC103634782 (protein MAO HUZI 4, chloroplastic)

MapMan bin: Phytohormone action > abscisic acid > biosynthesis > neoxanthin synthase (ABA4)
Identifier: 11.1.1.2
Parent bin: Phytohormone action > abscisic acid > biosynthesis
